Ribosome - Corynebacterium aquatimens
KEGG pathway caqm03010
Organism: Corynebacterium aquatimens (Prokaryotes > Bacteria > Actinomycetota > Corynebacterium)
Derived from the reference map by orthology, which does not show that the pathway is active here.
Class: Genetic Information Processing > Translation

[Genes]
- CAQUA_02360: 23S ribosomal RNA [K01980]
- CAQUA_08600: 23S ribosomal RNA [K01980]
- CAQUA_10910: 23S ribosomal RNA [K01980]
- CAQUA_02365: 5S ribosomal RNA [K01985]
- CAQUA_08595: 5S ribosomal RNA [K01985]
- CAQUA_10905: 5S ribosomal RNA [K01985]
- rpsA (CAQUA_06295): 30S ribosomal protein S1 [K02945]
- rpsB (CAQUA_04370): 30S ribosomal protein S2 [K02967]
- rpsC (CAQUA_09910): 30S ribosomal protein S3 [K02982]
- rpsD (CAQUA_09735): 30S ribosomal protein S4 [K02986]
- rpsE (CAQUA_09785): 30S ribosomal protein S5 [K02988]
- rpsF (CAQUA_10985): 30S ribosomal protein S6 [K02990]
- rpsG (CAQUA_09995): 30S ribosomal protein S7 [K02992]
- rpsH (CAQUA_09800): 30S ribosomal protein S8 [K02994]
- rpsI (CAQUA_09645): 30S ribosomal protein S9 [K02996]
- rpsJ (CAQUA_09945): 30S ribosomal protein S10 [K02946]
- rpsK (CAQUA_09740): 30S ribosomal protein S11 [K02948]
- rpsL (CAQUA_10000): 30S ribosomal protein S12 [K02950]
- rpsM (CAQUA_09745): 30S ribosomal protein S13 [K02952]
- rpsN (CAQUA_08140): 30S ribosomal protein S14 [K02954]
- rpsO (CAQUA_04560): 30S ribosomal protein S15 [K02956]
- rpsP (CAQUA_04305): 30S ribosomal protein S16 [K02959]
- rpsQ (CAQUA_09895): 30S ribosomal protein S17 [K02961]
- rpsR1 (CAQUA_08145): 30S ribosomal protein S18 1 [K02963]
- rpsS (CAQUA_09920): 30S ribosomal protein S19 [K02965]
- rpsT (CAQUA_03135): 30S ribosomal protein S20 [K02968]
- rplA (CAQUA_01575): 50S ribosomal protein L1 [K02863]
- rplB (CAQUA_09925): 50S ribosomal protein L2 [K02886]
- rplC (CAQUA_09940): 50S ribosomal protein L3 [K02906]
- rplD (CAQUA_09935): 50S ribosomal protein L4 [K02926]
- rplE (CAQUA_09845): 50S ribosomal protein L5 [K02931]
- rplF (CAQUA_09795): 50S ribosomal protein L6 [K02933]
- rplI (CAQUA_10975): 50S ribosomal protein L9 [K02939]
- rplJ (CAQUA_01585): 50S ribosomal protein L10 [K02864]
- rplK (CAQUA_01570): 50S ribosomal protein L11 [K02867]
- rplL (CAQUA_01590): 50S ribosomal protein L7/L12 [K02935]
- rplM (CAQUA_09650): 50S ribosomal protein L13 [K02871]
- rplN (CAQUA_09855): 50S ribosomal protein L14 [K02874]
- rplO (CAQUA_09775): 50S ribosomal protein L15 [K02876]
- rplP (CAQUA_09905): 50S ribosomal protein L16 [K02878]
- rplQ (CAQUA_09725): 50S ribosomal protein L17 [K02879]
- rplR (CAQUA_09790): 50S ribosomal protein L18 [K02881]
- rplS (CAQUA_04325): 50S ribosomal protein L19 [K02884]
- rplT (CAQUA_06190): 50S ribosomal protein L20 [K02887]
- rplU (CAQUA_03040): 50S ribosomal protein L21 [K02888]
- rplV (CAQUA_09915): 50S ribosomal protein L22 [K02890]
- rplW (CAQUA_09930): 50S ribosomal protein L23 [K02892]
- rplX (CAQUA_09850): 50S ribosomal protein L24 [K02895]
- rplY (CAQUA_07795): 50S ribosomal protein L25 [K02897]
- rpmA (CAQUA_03045): 50S ribosomal protein L27 [K02899]
- rpmB (CAQUA_08130): 50S ribosomal protein L28 [K02902]
- rpmC (CAQUA_09900): 50S ribosomal protein L29 [K02904]
- rpmD (CAQUA_09780): 50S ribosomal protein L30 [K02907]
- rpmE2 (CAQUA_08125): 50S ribosomal protein L31 type B [K02909]
- CAQUA_08120: 50S ribosomal protein L32 [K02911]
- rpmG2 (CAQUA_08135): 50S ribosomal protein L33 2 [K02913]
- rpmH (CAQUA_11340): 50S ribosomal protein L34 [K02914]
- rpmI (CAQUA_06195): 50S ribosomal protein L35 [K02916]
- ykgO (CAQUA_02435): 50S ribosomal protein L36 2 [K02919]
